Organism: Eragrostis curvula
Source: MapMan bin assignment (PLAZA 5.0)

NC2 regulator heterodimer (4):
EJB05_27156 EJB05_36182 EJB05_49575 EJB05_56193

Factor (2):
EJB05_55663, EJB05_52604

MapMan bin: RNA biosynthesis > RNA polymerase II-dependent transcription > transcription initiation > TATA box-binding protein (TBP) regulation
Identifier: 15.3.3.6
Parent bin: RNA biosynthesis > RNA polymerase II-dependent transcription > transcription initiation
Child terms with annotated genes: RNA biosynthesis > RNA polymerase II-dependent transcription > transcription initiation > TATA box-binding protein (TBP) regulation > NC2 regulator heterodimer (4); RNA biosynthesis > RNA polymerase II-dependent transcription > transcription initiation > TATA box-binding protein (TBP) regulation > TBP-associated factor (MOT1) (2)
